Arginine and proline metabolism in Paenibacillus timonensis
Subsystem of 225915.5 (emmamglass/ProbioticsAndWomensHealth), a genome-scale metabolic model of Paenibacillus timonensis. It holds 35 reactions and 66 genes.
The model file names no subsystems; reactions are grouped by the subsystem or pathway that their identifiers have in BiGG, VMH, KEGG or MetaCyc, so a group may be only a fragment of its pathway.
Gene identifiers with a prefix, such as let:O77CONTIG1_03057, appear to be sequence matches in KEGG and can belong to other species.

- 4-Hydroxy-L-glutamate + NADH + 2 H+ ⇌ L-4-Hydroxyglutamatesemialdehyde + H2O + NAD in the cytosol. L-erythro-4-Hydroxyglutamate:NAD+ oxidoreductase (EC 1.5.1.12, 1.5.99.8), encoded by let:O77CONTIG1_03057 or pms:KNP414_07773.
- Creatinine + H2O ⇌ Creatine in the cytosol. Creatinine amidohydrolase (EC 3.5.2.10), encoded by crs:FQB35_12790 or pste:PSTEL_18770 or baco:OXB_1573.
- 4-Guanidinobutanamide + H2O → 4-Guanidinobutanoate + NH3 in the cytosol. 4-Guanidinobutanamide amidohydrolase (EC 3.5.1.4), encoded by pxl:BS614_07245 or pste:PSTEL_07565 or fbt:D770_25305 or lagg:B0E33_10030 or vei:Veis_0353.
- L-Arginine + H2O → Citrulline + NH3 in the cytosol. ARGININE-DEIMINASE-RXN (EC 3.5.3.6), encoded by sale:EPH95_01905.
- L-Arginine + H+ ⇌ CO2 + Agmatine in the cytosol. ARGDC (EC 4.1.1.19), encoded by plut:EI981_00085 or plen:EIM92_12940.
- Agmatine + H2O → Urea + Putrescine in the cytosol. Agmatinase (EC 3.5.3.11), encoded by plut:EI981_00550.
- ATP + Urea + H2CO3 ⇌ ADP + Phosphate + H+ + Allophanate in the cytosol. Urea:carbon-dioxide ligase (ADP-forming) (EC 6.3.4.6), encoded by haa:A5892_09555.
- Allophanate + H2O + 3 H+ → 2 CO2 + 2 NH3 in the cytosol. Urea-1-carboxylate amidohydrolase (EC 3.5.1.54), encoded by rle:pRL100433 or ndp:E2C04_14660.
- Putrescine + Acetyl-CoA → N-Acetylputrescine + CoA + H+ in the cytosol. Acetyl-Coa:Putrescine N-Acetyltransferase (EC 2.3.1.57), encoded by kol:Kole_1186 or bhl:Bache_2540 or blh:BaLi_c23370 or bgy:BGLY_2502 or vir:X953_07010 or daq:DAQ1742_03092 or caby:Cabys_3246 or bif:N288_25210 or llp:GH975_05730 or bko:CKF48_12830 or pll:I858_008030 or kol:Kole_0850 or marr:BKP56_09430.
- H2O + Agmatine → N-Carbamoylputrescine + NH3 in the cytosol. AGMATINE-DEIMINASE-RXN (EC 3.5.3.12), encoded by pow:IJ21_04440.
- N-Carbamoylputrescine + H2O + 2 H+ → CO2 + NH3 + Putrescine in the cytosol. N-Carbamoylputrescine amidohydrolase (EC 3.5.1.53), encoded by pow:IJ21_04450.
- gamma-L-Glutamylputrescine + H2O + O2 → gamma-glutamyl-gamma-butyraldehyde + NH3 + H2O2 in the cytosol. rxn05124 (EC 1.4.3.-, 1.4.3.M3), encoded by btt:HD73_0482 or hadh:FRZ61_23720 or bac:BamMC406_5161.
- trans-4-Hydroxy-L-proline + NAD ⇌ 3-Hydroxy-L-1-pyrroline-5-carboxylate + NADH + 2 H+ in the cytosol. HPROa (EC 1.5.1.2), encoded by plen:EIM92_14630 or mbg:BN140_2045.
- NADP + trans-4-Hydroxy-L-proline ⇌ NADPH + 2 H+ + 3-Hydroxy-L-1-pyrroline-5-carboxylate in the cytosol. L-hydroxyproline dehydrogenase (NADP) (EC 1.5.1.2), encoded by plen:EIM92_14630 or mbg:BN140_2045.
- ATP + L-Arginine ⇌ Phosphoarginine + ADP + H+ in the cytosol. Atp:L-Arginine Nomega-Phosphotransferase (EC 2.7.3.3), encoded by alp:LPB137_00180.
- N4-Acetylaminobutanal + H2O + NAD ⇌ 4-Acetamidobutanoate + NADH + 2 H+ in the cytosol. N4-Acetylaminobutanal:NAD+ oxidoreductase (EC 1.2.1.3), encoded by plut:EI981_02340.
- 4-Aminobutanal + H2O + NADP ⇌ GABA + NADPH + 2 H+ in the cytosol. 4-Aminobutyraldehyde:NAD+ oxidoreductase (EC 1.2.1.3), encoded by plut:EI981_02340.
- H2O + NAD + 4-Aminobutanal ⇌ NADH + 2 H+ + GABA in the cytosol. 1-pyrroline dehydrogenase (EC 1.2.1.-, 1.2.1.19, 1.2.1.3), encoded by plut:EI981_02340.
- 2-Oxoglutarate + N-Acetylornithine ⇌ L-Glutamate + 2-Acetamido-5-oxopentanoate in the cytosol. 2-N-acetyl-L-ornithine:2-oxoglutarate 5-aminotransferase (EC 2.6.1.11), encoded by plen:EIM92_06690.
- L-Glutamate5-semialdehyde + H2O + NAD ⇌ NADH + L-Glutamate + 2 H+ in the cytosol. L-Glutamate 5-semialdehyde:NAD+ oxidoreductase (EC 1.2.1.88, 1.5.1.12), encoded by let:O77CONTIG1_03057 or pms:KNP414_07773.
- ATP + L-Glutamate ⇌ L-Glutamyl 5-phosphate + ADP in the cytosol. ATP-L-glutamate 5-phosphotransferase (EC 2.7.2.11), encoded by plen:EIM92_14640.
- NADPH + H+ + L-Glutamyl 5-phosphate → NADP + Phosphate + L-Glutamate5-semialdehyde in the cytosol. Glutamate-5-Semialdehyde Dehydrogenase, Glyoxysome (EC 1.2.1.41), encoded by plen:EIM92_14635.
- Acetyl-CoA + L-Glutamate → N-Acetyl-L-glutamate + CoA + H+ in the cytosol. Amino-Acid N-Acetyltransferase (EC 2.3.1.1), encoded by aqg:HRU87_06435 or bjs:MY9_2086 or ade:Adeh_1022 or rch:RUM_16170 or acp:A2cp1_1084 or xsa:SB85_02760 or tsc:TSC_c02760 or celh:GXP71_02145 or scl:sce3591 or plen:EIM92_06680 or mvq:MYVA_2268 or ote:Oter_2793 or hsc:HVS_08405 or cdo:CDOO_11910 or pyg:AWM70_11695.
- N-Acetylornithine + L-Glutamate ⇌ Ornithine + N-Acetyl-L-glutamate in the cytosol. 2-N-acetyl-L-ornithine:L-glutamate N-acetyltransferase (EC 2.3.1.35), encoded by plen:EIM92_06680.
- Ornithine + Carbamoylphosphate → Phosphate + H+ + Citrulline in the cytosol. Carbamoyl-phosphate:L-ornithine carbamoyltransferase (EC 2.1.3.3), encoded by stq:Spith_0607 or plut:EI981_26140.
- Ornithine + H+ → CO2 + Putrescine in the cytosol. Ornithine Decarboxylase (EC 4.1.1.17), encoded by nsh:GXM_10276.
- Ornithine → L-Proline + NH3 in the cytosol. L-Ornithine Ammonia-Lyase (Cyclizing; L-Proline-Forming) (EC 4.3.1.12), encoded by car:cauri_1343.
- L-Proline + NADP ⇌ NADPH + 2 H+ + 1-Pyrroline-5-carboxylate in the cytosol. 1-pyrroline-5-carboxylate reductase (EC 1.5.1.2), encoded by plen:EIM92_14630 or mbg:BN140_2045.
- NAD + L-Proline ⇌ NADH + 2 H+ + 1-Pyrroline-5-carboxylate in the cytosol. 1-pyrroline-5-carboxylate reductase (EC 1.5.1.2), encoded by plen:EIM92_14630 or mbg:BN140_2045.
- ATP + N-Acetyl-L-glutamate ⇌ ADP + n-acetylglutamyl-phosphate in the cytosol. ACETYLGLUTKIN-RXN (EC 2.7.2.8), encoded by plut:EI981_26150.
- n-acetylglutamyl-phosphate + NADPH + H+ ⇌ 2-Acetamido-5-oxopentanoate + NADP + Phosphate in the cytosol. N-Acetyl-G-Glutamyl-Phosphate Reductase, Irreversible, Mitochondrial (EC 1.2.1.38), encoded by plen:EIM92_06675.
- (2S,4R)-2-amino-4-hydroxypentanedioate + 2-Oxoglutarate ⇌ (2R)-2-hydroxy-4-oxopentanedioate + L-Glutamate in the cytosol. L-erythro-4-Hydroxyglutamate:2-oxoglutarate aminotransferase (EC 2.6.1.1, 2.6.1.23), encoded by tphg:FUT81_09625.
- (2R)-2-hydroxy-4-oxopentanedioate ⇌ Pyruvate + Glyoxalate in the cytosol. D-4-Hydroxy-2-oxoglutarate glyoxylate-lyase (EC 4.1.1.3, 4.1.2.14, 4.1.3.16), encoded by kbs:EPA93_24885.
- (2S)-2-amino-5-[(3-aminopropyl)amino]pentanoate + H+ → CO2 + Spermidine in the cytosol. carboxyspermidine carboxy-lyase (spermidine-forming) (EC 4.1.1.-, 4.1.1.96), encoded by pyg:AWM70_19780.
- (2S)-2-amino-4-[(3-aminopropyl)amino]butanoate + H+ → Bis(3-aminopropyl)amine + CO2 in the cytosol. carboxynorspermidine carboxy-lyase (norspermidine-forming) (EC 4.1.1.-, 4.1.1.96), encoded by pyg:AWM70_19780.